Organism: Sphingobium indicum BiD32. Proteins placed by automatic annotation (unreviewed entries).

Other members. Genes: efp (EBBID32_30260, N1MSN2)

Pathway: polypeptide chain elongation (protein biosynthesis) in Sphingobium indicum BiD32.
